Biosynthesis of vancomycin group antibiotics - Frondihabitans sp. PAMC 28766
KEGG pathway frp01055
Organism: Frondihabitans sp. PAMC 28766 (Prokaryotes > Bacteria > Actinomycetota > Frondihabitans)
Derived from the reference map by orthology, which does not show that the pathway is active here.
Class: Metabolism > Metabolism of terpenoids and polyketides

Reactions:
dTDP-glucose => dTDP-4-oxo-6-deoxy-D-glucose. dTDP-glucose <=> dTDP-4-oxo-6-deoxy-D-glucose + H2O (R06513, EC 4.2.1.46). Catalysed by dTDP-glucose 4,6-dehydratase: AX769_18140.
(S)-4-Hydroxymandelate => 4-Hydroxyphenylglyoxylate. (S)-4-Hydroxymandelate + Oxygen <=> 4-Hydroxyphenylglyoxylate + Hydrogen peroxide (R06633, EC 1.1.3.46). Catalysed by 4-hydroxymandelate oxidase: AX769_15450.
